Organism: Homo sapiens

Components:
1. TAS1R2 (Taste receptor type 1 member 2, UniProt Q8TE23)
2. ADAM2 (Disintegrin and metalloproteinase domain-containing protein 2, UniProt Q99965)
3. LRRC3 (Leucine-rich repeat-containing protein 3, UniProt Q9BY71)

hu.MAP: huMAP3_05410.1
Evidence: machine learning method evidence used in automatic assertion (ECO:0008004)

Complex: Predicted complex ADAM2-LRRC3-TAS1R2
Complex Portal accession: CPX-16513